Tryptophan metabolism in Paraburkholderia fungorum
Subsystem of Paraburkholderia_fungorum_MAG_04__testmultiplegenomes_RAST_fbamodel_SEED_model (TheMEMOLab/SalmonMicrobialGenomeAtlas_SMGA), a genome-scale metabolic model of Paraburkholderia fungorum. It holds 8 reactions and 12 genes.
The model file names no subsystems; reactions are grouped by the subsystem or pathway that their identifiers have in BiGG, VMH, KEGG or MetaCyc, so a group may be only a fragment of its pathway.

- H2O + Indole-3-acetamide => NH3 + Indoleacetate in the cytosol_0. Indole-3-acetamide amidohydrolase (EC 3.5.1.4), encoded by (Paraburkholderia_fungorum_MAG_04__testmultiplegenomes.RAST.CDS.658 or Paraburkholderia_fungorum_MAG_04__testmultiplegenomes.RAST.CDS.6930) or Paraburkholderia_fungorum_MAG_04__testmultiplegenomes.RAST.CDS.3319 or (Paraburkholderia_fungorum_MAG_04__testmultiplegenomes.RAST.CDS.1460 or Paraburkholderia_fungorum_MAG_04__testmultiplegenomes.RAST.CDS.2391).
- O2 + L-Tryptophan => N-Formylkynurenine in the cytosol_0. L-tryptophan:oxygen 2,3-oxidoreductase (decyclizing) (EC 1.13.11.11, 1.13.11.52), encoded by Paraburkholderia_fungorum_MAG_04__testmultiplegenomes.RAST.CDS.8707.
- H2O + N-Formylkynurenine <=> Formate + H+ + L-Kynurenine in the cytosol_0. N-Formyl-L-kynurenine amidohydrolase (EC 3.5.1.9), encoded by Paraburkholderia_fungorum_MAG_04__testmultiplegenomes.RAST.CDS.2587 or Paraburkholderia_fungorum_MAG_04__testmultiplegenomes.RAST.CDS.8709.
- NADPH + O2 + H+ + L-Kynurenine => H2O + NADP + 3-Hydroxy-L-kynurenine in the cytosol_0. L-Kynurenine,NADPH:oxygen oxidoreductase (3-hydroxylating) (EC 1.14.13.9), encoded by Paraburkholderia_fungorum_MAG_04__testmultiplegenomes.RAST.CDS.1840.
- H2O + 3-Hydroxy-L-kynurenine => L-Alanine + H+ + 3-Hydroxyanthranilate in the cytosol_0. 3-Hydroxy-L-kynurenine hydrolase (EC 3.7.1.3), encoded by Paraburkholderia_fungorum_MAG_04__testmultiplegenomes.RAST.CDS.8708 or Paraburkholderia_fungorum_MAG_04__testmultiplegenomes.RAST.CDS.1869.
- H2O + L-Kynurenine <=> L-Alanine + H+ + Anthranilate in the cytosol_0. L-Kynurenine hydrolase (EC 3.7.1.3), encoded by Paraburkholderia_fungorum_MAG_04__testmultiplegenomes.RAST.CDS.8708 or Paraburkholderia_fungorum_MAG_04__testmultiplegenomes.RAST.CDS.1869.
- O2 + 3-Hydroxyanthranilate => H+ + 2-Amino-3-carboxymuconate semialdehyde in the cytosol_0. 3-Hydroxyanthranilate:oxygen 3,4-oxidoreductase (decyclizing) (EC 1.13.11.6), encoded by Paraburkholderia_fungorum_MAG_04__testmultiplegenomes.RAST.CDS.1871.
- 2-Amino-3-carboxymuconate semialdehyde => H2O + Quinolinate in the cytosol_0. rxn02989, encoded by unknown gene.

Genes: Paraburkholderia_fungorum_MAG_04__testmultiplegenomes.RAST.CDS.8708, Paraburkholderia_fungorum_MAG_04__testmultiplegenomes.RAST.CDS.1869, Paraburkholderia_fungorum_MAG_04__testmultiplegenomes.RAST.CDS.1840, Paraburkholderia_fungorum_MAG_04__testmultiplegenomes.RAST.CDS.1871, Paraburkholderia_fungorum_MAG_04__testmultiplegenomes.RAST.CDS.2587, Paraburkholderia_fungorum_MAG_04__testmultiplegenomes.RAST.CDS.8709, Paraburkholderia_fungorum_MAG_04__testmultiplegenomes.RAST.CDS.658, Paraburkholderia_fungorum_MAG_04__testmultiplegenomes.RAST.CDS.6930, Paraburkholderia_fungorum_MAG_04__testmultiplegenomes.RAST.CDS.3319, Paraburkholderia_fungorum_MAG_04__testmultiplegenomes.RAST.CDS.1460, Paraburkholderia_fungorum_MAG_04__testmultiplegenomes.RAST.CDS.2391, Paraburkholderia_fungorum_MAG_04__testmultiplegenomes.RAST.CDS.8707